Glutathione metabolism - Medicago truncatula (barrel medic)
KEGG pathway mtr00480
Organism: Medicago truncatula (barrel medic) (Eukaryotes > Plants > Eudicots > Pea family)
Derived from the reference map by orthology, which does not show that the pathway is active here.
Class: Metabolism > Metabolism of other amino acids

## Glutathione biosynthesis, glutamate => glutathione (module M00118, complete in this genome)
1. L-Glutamate => gamma-L-Glutamyl-L-cysteine. ATP + L-Glutamate + L-Cysteine <=> ADP + Orthophosphate + gamma-L-Glutamyl-L-cysteine (R00894, EC 6.3.2.2). Catalysed by glutamate---cysteine ligase: 11437224, 11441054, 11442621.
2. gamma-L-Glutamyl-L-cysteine => Glutathione. ATP + gamma-L-Glutamyl-L-cysteine + Glycine <=> ADP + Orthophosphate + Glutathione (R00497, EC 6.3.2.3). Catalysed by glutathione synthase: 11423166, 11425656.

## Further reactions
* gamma-L-Glutamyl-L-cysteine => L-Cysteine + 5-Oxoproline. gamma-L-Glutamyl-L-cysteine <=> 5-Oxoproline + L-Cysteine (R02743, EC 4.3.2.9). Catalysed by gamma-glutamylcyclotransferase, plant: 11417927, 11427354, 11432265.
* 5-Oxoproline => L-Glutamate. ATP + 5-Oxoproline + 2 H2O <=> ADP + Orthophosphate + L-Glutamate (R00251, EC 3.5.2.9). Catalysed by 5-oxoprolinase (ATP-hydrolysing): 11406222.
* NADPH + Glutathione disulfide => NADP+ + Glutathione. 2 Glutathione + NADP+ <=> Glutathione disulfide + NADPH + H+ (R00115, EC 1.8.1.7). Catalysed by glutathione reductase (NADPH): 25484346, 25495943.
* Glutathione => Glutathione disulfide. Hydrogen peroxide + 2 Glutathione <=> Glutathione disulfide + 2 H2O (R00274, EC 1.11.1.9). Catalysed by glutathione peroxidase: 11415756, 11427109, 11432980, 11436241, 11437561.
* Glutathione => Cys-Gly + L-Glutamate. Glutathione + H2O <=> Cys-Gly + L-Glutamate (R00494, EC 3.4.19.13). Catalysed by gamma-glutamyltranspeptidase / glutathione hydrolase / leukotriene-C4 hydrolase: 11414027, 11442456, 25491006.
* Cys-Gly => Glycine + L-Cysteine. Cys-Gly + H2O <=> L-Cysteine + Glycine (R00899, EC 3.4.11.1, 3.4.11.2). Catalysed by leucyl aminopeptidase: 11439557, 25488371; aminopeptidase N: 25502063.
* Glutathione <=> Glutathione disulfide. Dehydroascorbate + 2 Glutathione <=> Glutathione disulfide + Ascorbate (R01108, EC 1.8.5.1). Catalysed by glutathione dehydrogenase/transferase: 25485729, 25489243.
* Glutathione + L-Amino acid => (5-L-Glutamyl)-L-amino acid + Cys-Gly. Glutathione + L-Amino acid <=> Cys-Gly + (5-L-Glutamyl)-L-amino acid (R01262, EC 2.3.2.2). Catalysed by gamma-glutamyltranspeptidase / glutathione hydrolase / leukotriene-C4 hydrolase: 11414027, 11442456, 25491006.
* (5-L-Glutamyl)-L-amino acid <=> 5-Oxoproline + L-Amino acid (R03749, EC 4.3.2.9). Catalysed by gamma-glutamylcyclotransferase, plant: 11417927, 11427354, 11432265.
* RX + Glutathione => R-S-Glutathione. RX + Glutathione <=> Halide + R-S-Glutathione (R03522, EC 2.5.1.18). Catalysed by glutathione S-transferase: 11405498, 11405818, 11405846, 11407084, 11407372, 11407375, 11407399, 11407798, 11408469, 11408634, 11408680, 11409080, 11409419, 11409926, 11409927, 11410956, 11411339, 11411589, 11413719, 11416259, 11416662, 11417034, 11418054, 11418359, 11422349, 11423461, 11425943, 11426304, 11426305, 11427321, 11429173, 11432355, 11436005, 11437047, 11437562, 11438242, 11443729, 25480581, 25484065, 25484760, 25484761, 25484762, 25485680, 25487038, 25487039, 25487040, 25487041, 25487042, 25487043, 25487044, 25487046, 25487047, 25487048, 25489902, 25490591, 25490596, 25491097, 25491098, 25491534, 25491535, 25496773, 25498637, 25501802; glutathione dehydrogenase/transferase: 25485729, 25489243.
* R-S-Glutathione => R-S-Cysteinylglycine + L-Glutamate. R-S-Glutathione + H2O <=> R-S-Cysteinylglycine + L-Glutamate (R03916, EC 2.3.2.2). Catalysed by gamma-glutamyltranspeptidase / glutathione hydrolase / leukotriene-C4 hydrolase: 11414027, 11442456, 25491006.
* R-S-Cysteinylglycine => S-Substituted L-cysteine + Glycine. R-S-Cysteinylglycine + H2O <=> S-Substituted L-cysteine + Glycine (R04951, EC 3.4.11.1, 3.4.11.2). Catalysed by leucyl aminopeptidase: 11439557, 25488371; aminopeptidase N: 25502063.
* Glutathione => Glutathione disulfide. 2 Glutathione + ROOH <=> Glutathione disulfide + H2O + ROH (R12578, EC 1.11.1.27). Catalysed by peroxiredoxin 6: 25493431.
* Tryparedoxin => Tryparedoxin disulfide. 2'-Deoxyribonucleoside diphosphate + Tryparedoxin disulfide + H2O <=> Ribonucleoside diphosphate + Tryparedoxin (R08363, EC 1.17.4.1). Catalysed by ribonucleoside-diphosphate reductase subunit M1: 11438405, 25488510; ribonucleoside-diphosphate reductase subunit M2: 25480771, 25483253, 25494012, 25497818, 25502786.
* Trypanothione => Trypanothione disulfide. 2'-Deoxyribonucleoside diphosphate + Trypanothione disulfide + H2O <=> Ribonucleoside diphosphate + Trypanothione (R08364, EC 1.17.4.1). Catalysed by ribonucleoside-diphosphate reductase subunit M1: 11438405, 25488510; ribonucleoside-diphosphate reductase subunit M2: 25480771, 25483253, 25494012, 25497818, 25502786.
* NADP+ => NADPH. Isocitrate + NADP+ <=> 2-Oxoglutarate + CO2 + NADPH + H+ (R00267, EC 1.1.1.42). Catalysed by isocitrate dehydrogenase: 11419675, 11425956, 11445769.
* NADP+ => NADPH. 6-Phospho-D-gluconate + NADP+ <=> D-Ribulose 5-phosphate + CO2 + NADPH + H+ (R01528, EC 1.1.1.44). Catalysed by 6-phosphogluconate dehydrogenase: 25497623, 25502143.
* NADP+ => NADPH. beta-D-Glucose 6-phosphate + NADP+ <=> D-Glucono-1,5-lactone 6-phosphate + NADPH + H+ (R02736, EC 1.1.1.363, 1.1.1.49). Catalysed by glucose-6-phosphate 1-dehydrogenase: 11424460, 11427023, 11440318, 120577280, 25481550, 25495714.
* Ascorbate => Dehydroascorbate. Ascorbate + Hydrogen peroxide <=> Dehydroascorbate + 2 H2O (R00644, EC 1.11.1.11). Catalysed by L-ascorbate peroxidase: 11412115, 11414804, 11419719, 11436614, 11443228.
* L-Ornithine => Putrescine. L-Ornithine <=> Putrescine + CO2 (R00670, EC 4.1.1.17). Catalysed by ornithine decarboxylase: 11426024.
* Putrescine => Spermidine. S-Adenosylmethioninamine + Putrescine <=> 5'-Methylthioadenosine + Spermidine (R01920, EC 2.5.1.16). Catalysed by spermidine synthase: 11405952, 11417417, 25482358, 25489544, 25501297.
* Cadaverine => Aminopropylcadaverine. S-Adenosylmethioninamine + Cadaverine <=> 5'-Methylthioadenosine + Aminopropylcadaverine (R08359, EC 2.5.1.16). Catalysed by spermidine synthase: 11405952, 11417417, 25482358, 25489544, 25501297.

## Modules complete in this genome
* Glutathione biosynthesis, glutamate => glutathione (M00118)
